L-proline biosynthesis in Companilactobacillus bobalius DSM 19674

Class: Amino-acid biosynthesis. Proteins placed by automatic annotation (unreviewed entries).

Sub-pathway: L-glutamate 5-semialdehyde from L-glutamate
Step 1 of 2: glutamate 5-kinase (EC 2.7.2.11). Genes: proB (FC78_GL002365, A0A0R1KT29)
  L-glutamate + ATP = L-glutamyl 5-phosphate + ADP [RHEA:14877]
Step 2 of 2: glutamate-5-semialdehyde dehydrogenase (EC 1.2.1.41). Genes: proA (FC78_GL002363, A0A0R1KFS5)
  L-glutamate 5-semialdehyde + phosphate + NADP(+) = L-glutamyl 5-phosphate + NADPH + H(+) [RHEA:19541]

Sub-pathway: L-proline from L-glutamate 5-semialdehyde
Step 1 of 1: pyrroline-5-carboxylate reductase (EC 1.5.1.2). Genes: proC (FC78_GL000685, A0A0R1KDY8)
  L-proline + NAD(+) = (S)-1-pyrroline-5-carboxylate + NADH + 2 H(+) [RHEA:14105]
  L-proline + NADP(+) = (S)-1-pyrroline-5-carboxylate + NADPH + 2 H(+) [RHEA:14109]
